Organism: Paracoccidioides brasiliensis. Proteins placed by automatic annotation (unreviewed entries).

Other members. Genes: PADG_04988 (C1GBI7), PADG_07656 (C1GK70)

Pathway: protein neddylation (protein modification) in Paracoccidioides brasiliensis.
